Hydrogen sulfide biosynthesis in Pseudomonas agarici

Class: Sulfur metabolism. Proteins placed by automatic annotation (unreviewed entries).

Sub-pathway: sulfite from sulfate
Step 1 of 3: sulfate adenylyltransferase (EC 2.7.7.4). Genes: cysD (AWM79_03275, A0A0X1SWW0)
  sulfate + ATP + H(+) = adenosine 5'-phosphosulfate + diphosphate [RHEA:18133]
Step 1 of 3: sulfate adenylyltransferase (EC 2.7.7.4); adenylyl-sulfate kinase (EC 2.7.1.25). Genes: cysC (AWM79_03280, A0A0X1SWV6)
  sulfate + ATP + H(+) = adenosine 5'-phosphosulfate + diphosphate [RHEA:18133]
  adenosine 5'-phosphosulfate + ATP = 3'-phosphoadenylyl sulfate + ADP + H(+) [RHEA:24152]
Step 2 of 3: adenylyl-sulfate kinase (EC 2.7.1.25). Genes: AWM79_16040 (A0A0X1T3U1)
  adenosine 5'-phosphosulfate + ATP = 3'-phosphoadenylyl sulfate + ADP + H(+) [RHEA:24152]
